Pathway: beta-Lactam resistance - Staphylococcus warneri
KEGG pathway swa01501
Organism: Staphylococcus warneri (Prokaryotes > Bacteria > Bacilli > Staphylococcus)
The steps and any description are KEGG's general ones. This genome's genes are matched to them by orthology.
Class: Human Diseases > Drug resistance: antimicrobial

The beta-lactam antibiotics are the most widely used group of antibiotics, which exert their effect by interfering with the structural crosslinking of peptidoglycans in bacterial cell walls. Over the past decades, a rapid increase in the number of beta-lactam-resistant clinical isolates is observed. Bacterial resistance to beta-lactam antibiotics can be achieved by any of the following strategies: producing inactivating enzymes called beta-lactamases, altering the beta-lactam targets of penicillin-binding proteins (PBPs), reducing transport of beta-lactams into the periplasmic space via changes in porins, and using the mechanisms for exclusion of beta-lactams by way of efflux pumps. Resistance may result from intrinsic properties of organisms, through gene mutations, and through plasmid- and transposon-specified genes.

Interactions and regulation (reference wiring, genes placed by orthology):
- Key: -> activation, -| inhibition, => induced expression, =| repressed expression, --- binding, -+- dissociation, ..> indirect effect, -/- lost interaction, ... state change.
- A284_12132 [blaZ] -| beta-Lactam antibiotics
- beta-Lactam antibiotics -| A284_07710 [pbpA]; A284_06420 [mrcA]; A284_05955 [pbp3]; A284_10110 [abcA]
- beta-Lactam antibiotics -> A284_08820 [oppB] group (A284_08820 [oppB], A284_08815 [oppC], A284_08810 [oppD], A284_08805 [oppF]) (indirect effect)
- beta-Lactam antibiotics -> A284_12137 [blaR1]
- A284_12137 [blaR1] -| A284_12142 [blaI]
- A284_12142 [blaI] =| A284_12132 [blaZ]
- A284_08820 [oppB] group -> A284_11520 [nagZ] (indirect effect)
- A284_11520 [nagZ] -| A284_12142 [blaI] (indirect effect)

Genes:
- A284_11520: hypothetical protein [K01207; EC 3.2.1.52]
- A284_08820: putative oligopeptide transport system permease [K15581]
- A284_08815: oligopeptide ABC transporter permease [K15582]
- A284_08810: oligopeptide ABC transporter ATP-binding protein [K15583]
- A284_08805: ABC transporter family protein [K10823]
- A284_12137: regulatory protein BlaR1 [K02172]
- A284_12142: methicillin resistance regulatory protein mecI [K02171]
- A284_12132: beta-lactamase [K18766; EC 3.5.2.6]
- A284_10110: ABC transporter permease/ATP-binding protein [K18104; EC 7.6.2.2]
- A284_07710: penicillin-binding protein 1 [K12552; EC 3.4.-.-]
- A284_05955: penicillin-binding protein 3 [K12553; EC 3.4.-.-]
- A284_06420: penicillin-binding protein 2 [K05366; EC 2.4.99.28, 3.4.16.4]

Modules complete in this genome:
- beta-Lactam resistance, Bla system (M00627)
